Riboflavin biosynthesis in Erythrobacter neustonensis

Class: Cofactor biosynthesis. Proteins placed by automatic annotation (unreviewed entries).

Sub-pathway: 2-hydroxy-3-oxobutyl phosphate from D-ribulose 5-phosphate
Step 1 of 1: 3,4-dihydroxy-2-butanone-4-phosphate synthase (EC 4.1.99.12). Genes: ribB (A9D12_11885, A0A192D6M6)
  D-ribulose 5-phosphate = (2S)-2-hydroxy-3-oxobutyl phosphate + formate + H(+) [RHEA:18457]

Sub-pathway: 5-amino-6-(D-ribitylamino)uracil from GTP
Step 1 of 4: GTP cyclohydrolase II (EC 3.5.4.25). Genes: ribA (A9D12_05465, A0A192D8C6)
  GTP + 4 H2O = 2,5-diamino-6-hydroxy-4-(5-phosphoribosylamino)-pyrimidine + formate + 2 phosphate + 3 H(+) [RHEA:23704]

Sub-pathway: riboflavin from 2-hydroxy-3-oxobutyl phosphate and 5-amino-6-(D-ribitylamino)uracil
Step 1 of 2: 6,7-dimethyl-8-ribityllumazine synthase (EC 2.5.1.78). Genes: ribH (A9D12_11880, A0A192D663)
  (2S)-2-hydroxy-3-oxobutyl phosphate + 5-amino-6-(D-ribitylamino)uracil = 6,7-dimethyl-8-(1-D-ribityl)lumazine + phosphate + 2 H2O + H(+) [RHEA:26152]

Not placed at a step:
Other members. Genes: A9D12_02300 (A0A192D2H3), A9D12_08295 (A0A192D380)
